Folate biosynthesis in Kiritimatiella glycovorans L21-Fru-AB

Genome GCF_001017655.1 (Other_Bacteria); 7 of 9 orthologous groups present.

- FolE2, GTP cyclohydrolase II (COG1469; EC 3.5.4.16): L21SP4_RS11005 (WP_052882695.1, 262 aa)
  GTP + H2O = 7,8-dihydroneopterin 3'-triphosphate + formate + H(+)
- NIF3, GTP cyclohydrolase II (COG0327; EC 3.5.4.16): L21SP4_RS10870 (WP_052882671.1, 265 aa)
  GTP + H2O = 7,8-dihydroneopterin 3'-triphosphate + formate + H(+)
- PhoA, Alkaline phosphatase (COG1785; EC 3.1.3.1): L21SP4_RS08910 (WP_052882324.1, 352 aa)
  a phosphate monoester + H2O = an alcohol + phosphate
- FolB, Dihydroneopterin aldolase (COG1539; EC 4.1.2.25): L21SP4_RS04205 (WP_052881488.1, 120 aa)
  7,8-dihydroneopterin = 6-hydroxymethyl-7,8-dihydropterin + glycolaldehyde
- FolK, 7,8-dihydro-6-hydroxymethylpterin-pyrophosphokinase (COG0801; EC 2.7.6.3): L21SP4_RS05645 (WP_052881740.1, 167 aa)
  6-hydroxymethyl-7,8-dihydropterin + ATP = (7,8-dihydropterin-6-yl)methyl diphosphate + AMP + H(+)
- FolP, Dihydropteroate synthase (COG0294; EC 2.5.1.15): L21SP4_RS10415 (WP_052882595.1, 284 aa)
  (7,8-dihydropterin-6-yl)methyl diphosphate + 4-aminobenzoate = 7,8-dihydropteroate + diphosphate
- FolC, Folylpolyglutamate synthase/Dihydrofolate synthase (COG0285; EC 6.3.2.12;EC 6.3.2.17): L21SP4_RS05490 (WP_160300691.1, 450 aa)
  7,8-dihydropteroate + L-glutamate + ATP = 7,8-dihydrofolate + ADP + phosphate + H(+); (6S)-5,6,7,8-tetrahydrofolyl-(gamma-L-Glu)(n) + L-glutamate + ATP = (6S)-5,6,7,8-tetrahydrofolyl-(gamma-L-Glu)(n+1) + ADP + phosphate + H(+)
Not found in this genome: FolE (COG0302), FolA (COG0262)
